Pathway: Base excision repair - Thermodesulfovibrio autotrophicus
KEGG pathway taut03410
Organism: Thermodesulfovibrio autotrophicus (Prokaryotes > Bacteria > Nitrospirota > Thermodesulfovibrio)
Derived from the reference map by orthology, which does not show that the pathway is active here.
Class: Genetic Information Processing > Replication and repair

[Genes]
nth (V4D30_01980): (GenBank) endonuclease III [K10773; EC 3.2.2.-, 4.2.99.18]
V4D30_04030: uracil-DNA glycosylase [K21929; EC 3.2.2.27]
V4D30_05320: deoxyribonuclease IV [K01151; EC 3.1.21.2]
polA (V4D30_05535): (GenBank) DNA polymerase I [K02335; EC 2.7.7.7]
recJ (V4D30_07880): (GenBank) single-stranded-DNA-specific exonuclease RecJ [K07462; EC 3.1.-.-]
ligA (V4D30_08590): (GenBank) NAD-dependent DNA ligase LigA [K01972; EC 6.5.1.2]
